DTMP biosynthesis via salvage pathway in Ensifer oleiphilus

Class: Pyrimidine metabolism. Proteins placed by automatic annotation (unreviewed entries).

Sub-pathway: dTMP from thymine
Step 1 of 2: thymidine phosphorylase (EC 2.4.2.4); pyrimidine-nucleoside phosphorylase (EC 2.4.2.2). Genes: deoA (HT585_00055, A0A7Y6UKF5)
  thymidine + phosphate = 2-deoxy-alpha-D-ribose 1-phosphate + thymine [RHEA:16037]
